# Homologous recombination - Shewanella glacialimarina
KEGG pathway sgla03440
Organism: Shewanella glacialimarina (Prokaryotes > Bacteria > other Gammaproteobacteria > Shewanella)
Projected from a reference pathway through KEGG orthologs, so not all of it need apply to this organism.
Only part of this genome's gene assignments is listed here.
Class: Genetic Information Processing > Replication and repair

[Genes]
  pnp (FJ709_04765): polyribonucleotide nucleotidyltransferase [K00962; EC 2.7.7.8]
  ruvC (FJ709_10050): crossover junction endodeoxyribonuclease RuvC [K01159; EC 3.1.21.10]
  dnaB (FJ709_02735): replicative DNA helicase [K02314; EC 5.6.2.3]
  FJ709_14590: DNA primase [K02316; EC 2.7.7.101]
  polA (FJ709_18960): DNA polymerase I [K02335; EC 2.7.7.7]
  dnaE (FJ709_11980): DNA polymerase III subunit alpha [K02337; EC 2.7.7.7]
  dnaN (FJ709_00010): DNA polymerase III subunit beta [K02338; EC 2.7.7.7]
  FJ709_15085: DNA polymerase III subunit chi [K02339; EC 2.7.7.7]
  holA (FJ709_04175): DNA polymerase III subunit delta [K02340; EC 2.7.7.7]
  holB (FJ709_10880): DNA polymerase III subunit delta' [K02341; EC 2.7.7.7]
  FJ709_06585: 3'-5' exonuclease [K02342; EC 2.7.7.7]
  dnaQ (FJ709_09585): DNA polymerase III subunit epsilon [K02342; EC 2.7.7.7]
  FJ709_19505: 3'-5' exonuclease [K02342; EC 2.7.7.7]
  FJ709_11705: DNA polymerase III subunit gamma/tau [K02343; EC 2.7.7.7]
  priB (FJ709_16970): primosomal replication protein N [K02686]
  ssb (FJ709_02005): single-strand DNA-binding protein [K03111]
  FJ709_07765: DNA topoisomerase III [K03169; EC 5.6.2.1]
  FJ709_07320: AAA family ATPase [K03546]
  sbcD (FJ709_07315): DNA repair protein SbcD/Mre11 [K03547]
  ruvB (FJ709_10040): Holliday junction branch migration DNA helicase RuvB [K03551; EC 5.6.2.4]
  recA (FJ709_14015): recombination protein RecA [K03553]
  recD (FJ709_11635): exodeoxyribonuclease V subunit alpha [K03581; EC 3.1.11.5]
  FJ709_11630: AAA family ATPase [K03582; EC 3.1.11.5]
  recC (FJ709_11625): exodeoxyribonuclease V subunit gamma [K03583; EC 3.1.11.5]
  recO (FJ709_14255): DNA repair protein RecO (recombination protein O) [K03584]
  recF (FJ709_00015): DNA replication and repair protein RecF [K03629]
  recN (FJ709_14105): DNA repair protein RecN (Recombination protein N) [K03631]
  FJ709_09755: ATP-dependent DNA helicase RecQ [K03654; EC 5.6.2.4]
  recQ (FJ709_18135): DNA helicase RecQ [K03654; EC 5.6.2.4]
  recG (FJ709_18040): ATP-dependent DNA helicase RecG [K03655; EC 5.6.2.4]
  uvrD (FJ709_17185): DNA helicase II [K03657; EC 5.6.2.4]
  priA (FJ709_17985): primosomal protein N' [K04066; EC 5.6.2.4]
  FJ709_06085: prepilin peptidase [K04067]
  recR (FJ709_06515): recombination protein RecR [K06187]
  recJ (FJ709_15505): single-stranded-DNA-specific exonuclease [K07462; EC 3.1.-.-]
